One subsystem of SRR22360824_bin.21 (ParkinsonLab/Chicken_microbiome), a genome-scale metabolic model of Candidatus Gallimonas gallistercoris: 17 reactions and 9 genes.

1. Ethanol:NAD+ oxidoreductase, EC 1.1.1.1
   NAD + Ethanol <-> H+ + NADH + Acetaldehyde  (cytosol)
   Genes: k141_4209_2548_3504 or k141_57102_8559_7501

2. Glycerol:NAD+ oxidoreductase, EC 1.1.1.21, 1.1.1.139
   NAD + Glycerol <-> H+ + NADH + D-Glyceraldehyde  (cytosol)
   Genes: k141_122065_148_1398 or k141_152106_4913_5878

3. Retinol:NAD+ oxidoreductase, EC 1.1.1.1
   NAD + Retinol <-> H+ + NADH + Retinal  (cytosol)
   Genes: k141_155902_10249_9683

4. Propane-1,3-diol:NAD+ 1-oxidoreductase, EC 1.1.1.1
   H+ + NADH + Propanal <-> NAD + Optal  (cytosol)
   Genes: k141_53281_6599_7687

5. Phenylethylalcohol:NAD+ oxidoreductase, EC 1.1.1.1
   NAD + 2-phenylethanol <-> H+ + NADH + alpha-Tolualdehyde  (cytosol)
   Genes: k141_53281_6599_7687

6. 4-Hydroxyphenylethanol:NAD+ oxidoreductase, EC 1.1.1.1
   NAD + Tyrosol <-> H+ + NADH + 4-Hydroxyphenylacetaldehyde  (cytosol)
   Genes: k141_196407_8288_9055

7. rxn03282, EC 1.1.1.1
   NAD + 5beta-Cholestane-3alpha,7alpha,26-triol <-> H+ + NADH + 3alpha,7alpha-Dihydroxy-5beta-cholestan-26-al  (cytosol)
   Genes: k141_122065_148_1398

8. 3,4-Dihydroxyphenylethyleneglycol:NAD+ oxidoreductase, EC 1.1.1.1
   NAD + 3,4-Dihydroxyphenylethyleneglycol <-> H+ + NADH + 3,4-Dihydroxymandelaldehyde  (cytosol)
   Genes: k141_53281_6599_7687

9. 3-Methylbutanol:NAD(P) oxidoreductase, EC 1.1.1.1
   NAD + Isoamyl alcohol <-> H+ + NADH + 3-Methylbutanal  (cytosol)
   Genes: k141_167470_3948_5057

10. 1-hydroxymethylnaphthalene:NAD+ oxidoreductase, EC 1.1.1.1
   NAD + 1-Naphthalenemethanol <-> H+ + NADH + 1-Naphthaldehyde  (cytosol)
   Genes: k141_122065_148_1398

11. (2-naphthyl)methanol:NAD+ oxidoreductase, EC 1.1.1.1
   NAD + (2-Naphthyl)methanol <-> H+ + NADH + 2-Naphthaldehyde  (cytosol)
   Genes: k141_122065_148_1398

12. Trichloroethanol:NAD+ oxidoreductase, EC 1.1.1.1
   H+ + NADH + Chloral hydrate -> H2O + NAD + Trichloroethanol  (cytosol)
   Genes: k141_119254_14713_12800

13. alcophosphamide:NAD+ oxidoreductase, EC 1.1.1.1
   H+ + NADH + Aldophosphamide <-> NAD + Alcophosphamide  (cytosol)
   Genes: k141_122065_148_1398

14. 2-phenyl-1,3-propanediol monocarbamate:NAD+ oxidoreductase, EC 1.1.1.1
   NAD + 2-Phenyl-1,3-propanediol monocarbamate <-> H+ + NADH + 3-Carbamoyl-2-phenylpropionaldehyde  (cytosol)
   Genes: k141_122065_148_1398

15. 4-hydroxy-5-phenyltetrahydro-1,3-oxazin-2-one:NAD+ oxidoreductase, EC 1.1.1.1
   NAD + 4-Hydroxy-5-phenyltetrahydro-1,3-oxazin-2-one <-> H+ + NADH + 5-Phenyl-1,3-oxazinane-2,4-dione  (cytosol)
   Genes: k141_53281_6599_7687

16. trans-3-Chloro-2-propene-1-ol:NAD+ oxidoreductase, EC 1.1.1.1
   NAD + trans-3-Chloro-2-propene-1-ol <-> H+ + NADH + 3-Chloroallyl aldehyde  (cytosol)
   Genes: k141_122065_148_1398

17. cis-3-Chloro-2-propene-1-ol:NAD+ oxidoreductase, EC 1.1.1.1
   NAD + cis-3-Chloro-2-propene-1-ol <-> H+ + NADH + cis-3-Chloroallyl aldehyde  (cytosol)

Subsystem: ethanol degradation I